Na+-translocating Fd:NADH oxidoreductase in Methylovulum psychrotolerans HV10 M2

Genome GCF_002209385.1 (Gammaproteobacteria); 6 of 6 orthologous groups present.

- RnfA, Na+-translocating ferredoxin:NAD+ oxidoreductase RNF, RnfA subunit (COG4657; EC 7.2.1.2): CEK71_RS08060 (WP_088618912.1, 193 aa)
  2 reduced [2Fe-2S]-[ferredoxin] + Na(+)(in) + NAD(+) + H(+) = 2 oxidized [2Fe-2S]-[ferredoxin] + Na(+)(out) + NADH
- RnfB, Na+-translocating ferredoxin:NAD+ oxidoreductase RNF, RnfB subunit (COG2878; EC 7.2.1.2): CEK71_RS07650 (WP_088618839.1, 182 aa), CEK71_RS08065 (WP_088618913.1, 184 aa)
  2 reduced [2Fe-2S]-[ferredoxin] + Na(+)(in) + NAD(+) + H(+) = 2 oxidized [2Fe-2S]-[ferredoxin] + Na(+)(out) + NADH
- RnfC, Na+-translocating ferredoxin:NAD+ oxidoreductase  RNF, RnfC subunit (COG4656; EC 7.2.1.2): CEK71_RS08070 (WP_088618914.1, 495 aa)
  2 reduced [2Fe-2S]-[ferredoxin] + Na(+)(in) + NAD(+) + H(+) = 2 oxidized [2Fe-2S]-[ferredoxin] + Na(+)(out) + NADH
- RnfD, Na+-translocating ferredoxin:NAD+ oxidoreductase  RNF, RnfD subunit (COG4658; EC 7.2.1.2): CEK71_RS08075 (WP_088618915.1, 357 aa)
  2 reduced [2Fe-2S]-[ferredoxin] + Na(+)(in) + NAD(+) + H(+) = 2 oxidized [2Fe-2S]-[ferredoxin] + Na(+)(out) + NADH
- RnfE, Na+-translocating ferredoxin:NAD+ oxidoreductase  RNF, RnfE subunit (COG4660; EC 7.2.1.2): CEK71_RS08085 (WP_088618917.1, 229 aa)
  2 reduced [2Fe-2S]-[ferredoxin] + Na(+)(in) + NAD(+) + H(+) = 2 oxidized [2Fe-2S]-[ferredoxin] + Na(+)(out) + NADH
- RnfG, Na+-translocating ferredoxin:NAD+ oxidoreductase RNF, RnfG subunit (COG4659; EC 7.2.1.2): CEK71_RS08080 (WP_088618916.1, 236 aa), CEK71_RS16635 (WP_088620428.1, 179 aa)
  2 reduced [2Fe-2S]-[ferredoxin] + Na(+)(in) + NAD(+) + H(+) = 2 oxidized [2Fe-2S]-[ferredoxin] + Na(+)(out) + NADH
